Pathway: Glyoxylate and dicarboxylate metabolism - Paracoccus qomolangmaensis
KEGG pathway pqo00630
Organism: Paracoccus qomolangmaensis (Prokaryotes > Bacteria > Alphaproteobacteria > Paracoccus)
The steps and any description are KEGG's general ones. This genome's genes are matched to them by orthology.
Only part of this genome's gene assignments is listed here.
Class: Metabolism > Carbohydrate metabolism

[Reactions]
* 2-Methylfumaryl-CoA => L-erythro-3-Methylmalyl-CoA. L-erythro-3-Methylmalyl-CoA <=> 2-Methylfumaryl-CoA + H2O (R05076, EC 4.2.1.148). Catalysed by 2-methylfumaryl-CoA hydratase: PXD02_11100.
* Propanoyl-CoA => (S)-Methylmalonyl-CoA. ATP + Propanoyl-CoA + HCO3- <=> ADP + Orthophosphate + (S)-Methylmalonyl-CoA (R01859, EC 6.4.1.3). Catalysed by propionyl-CoA carboxylase alpha subunit: PXD02_05340.
* (R)-Methylmalonyl-CoA <=> Succinyl-CoA (R00833, EC 5.4.99.2). Catalysed by methylmalonyl-CoA mutase: scpA (PXD02_05325).
* Glycine => Ammonia. Glycine + Tetrahydrofolate + NAD+ <=> 5,10-Methylenetetrahydrofolate + Ammonia + CO2 + NADH + H+ (R01221, EC 1.4.1.27). Catalysed by dihydrolipoyl dehydrogenase: lpdA (PXD02_04950), lpdA (PXD02_11180); glycine cleavage system T protein (aminomethyltransferase): gcvT (PXD02_16500).
* Acetate => Acetyl-CoA. ATP + Acetate + CoA <=> AMP + Diphosphate + Acetyl-CoA (R00235, EC 6.2.1.1). Catalysed by acetyl-CoA synthetase: acs (PXD02_04960).
* N-Formylderivatives => Formate. 10-Formyltetrahydrofolate + H2O <=> Formate + Tetrahydrofolate (R00944, EC 3.5.1.10). Catalysed by formyltetrahydrofolate deformylase: purU (PXD02_13185).
